Methanosarcina sp. 795

Carbohydrate-active enzymes of this genome, by CAZy family (locus or protein name [GenBank protein]).
Taxonomy ID: 1653396
Lineage: cellular organisms; Archaea; Methanobacteriati; Methanobacteriota; Stenosarchaea group; Methanomicrobia; Methanosarcinales; Methanosarcinaceae; Methanosarcina; unclassified Methanosarcina
Glycoside Hydrolases (GH) in 10 proteins; GlycosylTransferases (GT) in 39 proteins; Auxiliary Activitys (AA) in 1 proteins

GH13 (1): AAY43_06875 [ALK05475.1]
GH15 (2): AAY43_06595 [ALK05432.1]; AAY43_01270 [ALK04581.1]
GH57 (2): AAY43_01260 [ALK04579.1]; AAY43_01255 [ALK04578.1]
GH130 (2): AAY43_11230 [ALK06153.1]; AAY43_11760 [ALK06238.1]
GH133 (2): AAY43_11765 [ALK06239.1]; AAY43_07490 [ALK05569.1]
GH176 (1): AAY43_05430 [ALK06611.1]
GT1 (2): AAY43_07825 (fragment) [ALK05620.1]; AAY43_07820 (fragment) [ALK06659.1]
GT2 (16): AAY43_02450 [ALK06552.1]; AAY43_06575 [ALK06632.1]; AAY43_02300 [ALK04739.1]; AAY43_01165 [ALK04563.1]; AAY43_07725 [ALK05605.1]; AAY43_07810 [ALK06658.1]; AAY43_02295 [ALK04738.1]; AAY43_02355 [ALK06549.1]; AAY43_07730 [ALK05606.1]; AAY43_01880 [ALK04680.1]; AAY43_02350 [ALK04745.1]; AAY43_07805 [ALK05618.1]; AAY43_06585 [ALK05431.1]; AAY43_07815 [ALK05619.1]; AAY43_07865 [ALK05626.1]; AAY43_02420 [ALK04756.1]
GT3 (1): AAY43_06335 [ALK06628.1]
GT4 (17): AAY43_06025 [ALK05337.1]; AAY43_06030 [ALK06623.1]; AAY43_06045 [ALK05339.1]; AAY43_11235 [ALK06751.1]; AAY43_02370 [ALK04748.1]; AAY43_07750 [ALK05610.1]; AAY43_11225 [ALK06152.1]; AAY43_02365 [ALK04747.1]; AAY43_06325 [ALK05387.1]; AAY43_07830 [ALK05621.1]; AAY43_06580 [ALK05430.1]; AAY43_00365 [ALK04433.1]; AAY43_06555 [ALK05427.1]; AAY43_02425 [ALK04757.1]; AAY43_06530 [ALK05424.1]; AAY43_06050 [ALK05340.1]; AAY43_06040 [ALK05338.1]
GT35 (1): AAY43_10710 [ALK06070.1]
GT66 (1): AAY43_06525 [ALK05423.1]
GTnc (1): AAY43_04775 [ALK06597.1]
AA18 (1): AAY43_10045 [ALK05970.1]